Pyruvate metabolism - Microbacterium invictum
KEGG pathway minv00620
Organism: Microbacterium invictum (Prokaryotes > Bacteria > Actinomycetota > Microbacterium)
Genes are placed on KEGG's reference pathway by orthology. The organism may not use every step.
Class: Metabolism > Carbohydrate metabolism

Pyruvate oxidation, pyruvate => acetyl-CoA (module M00307, complete in this genome)
1) Pyruvate + Thiamin diphosphate => 2-(alpha-Hydroxyethyl)thiamine diphosphate. Pyruvate + Thiamin diphosphate <=> 2-(alpha-Hydroxyethyl)thiamine diphosphate + CO2 (R00014, EC 1.2.4.1). Catalysed by pyruvate dehydrogenase E1 component: aceE (T9R20_09225).
2) 2-(alpha-Hydroxyethyl)thiamine diphosphate + Enzyme N6-(lipoyl)lysine <=> [Dihydrolipoyllysine-residue acetyltransferase] S-acetyldihydrolipoyllysine + Thiamin diphosphate (R03270, EC 1.2.4.1). Catalysed by pyruvate dehydrogenase E1 component: aceE.
3) [Dihydrolipoyllysine-residue acetyltransferase] S-acetyldihydrolipoyllysine <=> Acetyl-CoA + Enzyme N6-(dihydrolipoyl)lysine. Acetyl-CoA + Enzyme N6-(dihydrolipoyl)lysine <=> CoA + [Dihydrolipoyllysine-residue acetyltransferase] S-acetyldihydrolipoyllysine (R02569, EC 2.3.1.12). Catalysed by pyruvate dehydrogenase E2 component (dihydrolipoyllysine-residue acetyltransferase): T9R20_06210, sucB (T9R20_09330).
  Alternative to steps 1-3: Pyruvate => Acetyl-CoA. Pyruvate + CoA + NAD+ <=> Acetyl-CoA + CO2 + NADH + H+ (R00209, EC 1.2.1.104). Catalysed by pyruvate dehydrogenase E1 component: aceE; dihydrolipoyl dehydrogenase: lpdA (T9R20_09335), lpdA (T9R20_10905); pyruvate dehydrogenase E2 component (dihydrolipoyllysine-residue acetyltransferase): T9R20_06210, sucB.
4) Enzyme N6-(dihydrolipoyl)lysine <=> Enzyme N6-(lipoyl)lysine. Enzyme N6-(dihydrolipoyl)lysine + NAD+ <=> Enzyme N6-(lipoyl)lysine + NADH + H+ (R07618, EC 1.8.1.4). Catalysed by dihydrolipoyl dehydrogenase: lpdA.

Phosphate acetyltransferase-acetate kinase pathway, acetyl-CoA => acetate (module M00579, complete in this genome)
1) Acetyl-CoA <=> Acetyl phosphate. Acetyl-CoA + Orthophosphate <=> CoA + Acetyl phosphate (R00230, EC 2.3.1.8). Catalysed by phosphate acetyltransferase: pta (T9R20_05805).
2) Acetyl phosphate <=> Acetate. ATP + Acetate <=> ADP + Acetyl phosphate (R00315, EC 2.7.2.1). Catalysed by acetate kinase: T9R20_05810.

CAM (Crassulacean acid metabolism), dark (module M00168, complete in this genome)
1) Phosphoenolpyruvate + CO2 => Oxaloacetate. Orthophosphate + Oxaloacetate <=> H2O + Phosphoenolpyruvate + CO2 (R00345, EC 4.1.1.31). Catalysed by phosphoenolpyruvate carboxylase: T9R20_07135.
2) Oxaloacetate <=> (S)-Malate. (S)-Malate + NAD+ <=> Oxaloacetate + NADH + H+ (R00342, EC 1.1.1.37). Catalysed by malate dehydrogenase: T9R20_01205.

Further reactions
  Phosphoenolpyruvate => Pyruvate. ATP + Pyruvate <=> ADP + Phosphoenolpyruvate (R00200, EC 2.7.1.40). Catalysed by pyruvate kinase: pyk (T9R20_09460).
  Acetate <=> Acetyl adenylate. ATP + Acetate <=> Diphosphate + Acetyl adenylate (R00316, EC 6.2.1.1). Catalysed by acetyl-CoA synthetase: acs (T9R20_05930), acs (T9R20_09570).
  Acetyl adenylate <=> Acetyl-CoA. Acetyl adenylate + CoA <=> AMP + Acetyl-CoA (R00236, EC 6.2.1.1). Catalysed by acetyl-CoA synthetase: acs.
  Acetyl-CoA => Acetoacetyl-CoA. 2 Acetyl-CoA <=> CoA + Acetoacetyl-CoA (R00238, EC 2.3.1.9). Catalysed by acetyl-CoA C-acetyltransferase: T9R20_08055.
  Acetyl-CoA => (S)-Malate. (S)-Malate + CoA <=> Acetyl-CoA + H2O + Glyoxylate (R00472, EC 2.3.3.9). Catalysed by malate synthase: aceB (T9R20_05195).
  Pyruvate => Oxaloacetate. ATP + Pyruvate + HCO3- <=> ADP + Orthophosphate + Oxaloacetate (R00344, EC 6.4.1.1). Catalysed by pyruvate carboxylase: T9R20_10865.
  Acetyl-CoA => Malonyl-CoA. ATP + Acetyl-CoA + HCO3- <=> ADP + Orthophosphate + Malonyl-CoA (R00742, EC 6.4.1.2). Catalysed by acetyl-CoA/propionyl-CoA/long-chain acyl-CoA carboxylase, biotin carboxylase, biotin carboxyl carrier protein: T9R20_12450.
  Acetyl-CoA => alpha-Isopropylmalate. alpha-Isopropylmalate + CoA <=> Acetyl-CoA + 3-Methyl-2-oxobutanoic acid + H2O (R01213, EC 2.3.3.13). Catalysed by 2-isopropylmalate synthase: leuA (T9R20_09115).
  Phosphoenolpyruvate => Pyruvate. Nucleoside triphosphate + Pyruvate <=> NDP + Phosphoenolpyruvate (R02320, EC 2.7.1.40). Catalysed by pyruvate kinase: pyk.
  Oxaloacetate <=> Phosphoenolpyruvate. GTP + Oxaloacetate <=> GDP + Phosphoenolpyruvate + CO2 (R00431, EC 4.1.1.32). Catalysed by phosphoenolpyruvate carboxykinase (GTP): T9R20_12700.
  Oxaloacetate <=> Phosphoenolpyruvate. ITP + Oxaloacetate <=> IDP + Phosphoenolpyruvate + CO2 (R00726, EC 4.1.1.32). Catalysed by phosphoenolpyruvate carboxykinase (GTP): T9R20_12700.
  (S)-Malate <=> Fumarate. (S)-Malate <=> Fumarate + H2O (R01082, EC 4.2.1.2). Catalysed by fumarate hydratase, class II: T9R20_07280.
  (S)-Malate <=> Oxaloacetate. (S)-Malate + FAD <=> Oxaloacetate + FADH2 (R01257, EC 1.1.5.4). Catalysed by malate dehydrogenase (quinone): T9R20_05870.
  (S)-Lactate => Pyruvate. (S)-Lactate + 2 Ferricytochrome c <=> Pyruvate + 2 Ferrocytochrome c + 2 H+ (R00196, EC 1.1.2.3). Catalysed by L-lactate dehydrogenase (cytochrome): T9R20_05890.
  (S)-Lactate <=> Pyruvate. (S)-Lactate + NAD+ <=> Pyruvate + NADH + H+ (R00703, EC 1.1.1.27). Catalysed by L-lactate dehydrogenase: T9R20_01550.
  Acetaldehyde <=> Acetate. Acetaldehyde + NAD+ + H2O <=> Acetate + NADH + H+ (R00710, EC 1.2.1.3). Catalysed by aldehyde dehydrogenase (NAD+): T9R20_11550.
  Acetaldehyde <=> Acetate. Acetaldehyde + NADP+ + H2O <=> Acetate + NADPH + H+ (R00711, EC 1.2.1.-). Catalysed by aldehyde dehydrogenase: T9R20_16950.
  Ethanol <=> Acetaldehyde. Ethanol + NAD+ <=> Acetaldehyde + NADH + H+ (R00754, EC 1.1.1.1). Catalysed by alcohol dehydrogenase, propanol-preferring: T9R20_16750, T9R20_16935.

Compounds on the reference map, across all species
Pyruvate; Acetyl-CoA; Acetate; Oxaloacetate; Succinate; Formate; Thiamin diphosphate; Phosphoenolpyruvate; Malonyl-CoA; Acetaldehyde; Fumarate; (S)-Malate; (S)-Lactate; Acetyl phosphate; (R)-Lactate; Acetoacetyl-CoA; (S)-Lactaldehyde; Ethanol; Methylglyoxal; (R)-Lactaldehyde; (R)-2-Hydroxybutane-1,2,4-tricarboxylate; (R)-2-Ethylmalate; alpha-Isopropylmalate; Acetylenedicarboxylate; (R)-S-Lactoylglutathione; 2-Hydroxyethylenedicarboxylate; 2-(alpha-Hydroxyethyl)thiamine diphosphate; Acetyl adenylate; 2-Propylmalate; Enzyme N6-(lipoyl)lysine; Enzyme N6-(dihydrolipoyl)lysine; [Dihydrolipoyllysine-residue acetyltransferase] S-acetyldihydrolipoyllysine

Modules complete in this genome
  Phosphate acetyltransferase-acetate kinase pathway, acetyl-CoA => acetate (M00579)
  CAM (Crassulacean acid metabolism), dark (M00168)
  Pyruvate oxidation, pyruvate => acetyl-CoA (M00307)

Related pathways
  Glycolysis / Gluconeogenesis; Citrate cycle (TCA cycle); Fatty acid biosynthesis; Alanine, aspartate and glutamate metabolism; Glycine, serine and threonine metabolism; Valine, leucine and isoleucine biosynthesis; Lysine biosynthesis; Glyoxylate and dicarboxylate metabolism; Propanoate metabolism; Butanoate metabolism; Nicotinate and nicotinamide metabolism; Biosynthesis of enediyne antibiotics
